Organism: Davidia involucrata
Source: MapMan bin assignment (PLAZA 5.0)

Genes assigned to this bin (3):
- Dinv23346
- Dinv10596
- Dinv21760

MapMan bin: Cell cycle organisation > mitosis and meiosis > sister chromatid separation > spindle assembly checkpoint machinery > checkpoint protein (MAD3/BUBR1)
Identifier: 13.3.4.5.5
Parent bin: Cell cycle organisation > mitosis and meiosis > sister chromatid separation > spindle assembly checkpoint machinery
